XMP biosynthesis via de novo pathway in Sulfuriferula nivalis

Class: Purine metabolism. Proteins placed by automatic annotation (unreviewed entries).

Sub-pathway: XMP from IMP
Step 1 of 1: IMP dehydrogenase (EC 1.1.1.205). Genes: guaB (SFSGTM_12300, A0A809S8X6)
  IMP + NAD(+) + H2O = XMP + NADH + H(+) [RHEA:11708]
